Hydrogen sulfide biosynthesis in Gordonia namibiensis NBRC 108229

Class: Sulfur metabolism. Proteins placed by automatic annotation (unreviewed entries).

Sub-pathway: sulfite from sulfate
Step 1 of 3: sulfate adenylyltransferase (EC 2.7.7.4); adenylyl-sulfate kinase (EC 2.7.1.25). Genes: cysNC (GONAM_24_00350, K6VYE6), cysC (GONAM_07_00230, K6X3Z0)
  sulfate + ATP + H(+) = adenosine 5'-phosphosulfate + diphosphate [RHEA:18133]
  adenosine 5'-phosphosulfate + ATP = 3'-phosphoadenylyl sulfate + ADP + H(+) [RHEA:24152]
